A KEGG organism pathway
Organism: Novosphingobium decolorationis (Prokaryotes > Bacteria > Alphaproteobacteria > Novosphingobium)
Genes are placed on KEGG's reference pathway by orthology. The organism may not use every step.
Only part of this genome's gene assignments is listed here.

Reaction sequence 1
1. L-Glutamate => L-Glutamyl 5-phosphate. ATP + L-Glutamate <=> ADP + L-Glutamyl 5-phosphate (R00239, EC 2.7.2.11). Catalysed by glutamate 5-kinase: HT578_19055.
2. L-Glutamyl 5-phosphate => L-Glutamate 5-semialdehyde. L-Glutamate 5-semialdehyde + Orthophosphate + NADP+ <=> L-Glutamyl 5-phosphate + NADPH + H+ (R03313, EC 1.2.1.41). Catalysed by glutamate-5-semialdehyde dehydrogenase: HT578_12600.
3. L-Glutamate 5-semialdehyde <=> (S)-1-Pyrroline-5-carboxylate. L-Glutamate 5-semialdehyde <=> (S)-1-Pyrroline-5-carboxylate + H2O (R03314). Non-enzymatic.
4. (S)-1-Pyrroline-5-carboxylate <=> L-Proline. L-Proline + NADP+ <=> (S)-1-Pyrroline-5-carboxylate + NADPH + H+ (R01251, EC 1.5.1.2). Catalysed by pyrroline-5-carboxylate reductase: proC (HT578_19030).

Reaction sequence 2
1. L-Proline => (S)-1-Pyrroline-5-carboxylate. L-Proline + Quinone <=> (S)-1-Pyrroline-5-carboxylate + Hydroquinone (R01253, EC 1.5.5.2). Catalysed by RHH-type transcriptional regulator, proline utilization regulon repressor / proline dehydrogenase / delta 1-pyrroline-5-carboxylate dehydrogenase: putA (HT578_05550).
2. (S)-1-Pyrroline-5-carboxylate <=> L-Glutamate 5-semialdehyde. L-Glutamate 5-semialdehyde <=> (S)-1-Pyrroline-5-carboxylate + H2O (R03314). Non-enzymatic.
3. L-Glutamate 5-semialdehyde => L-Glutamate. L-Glutamate 5-semialdehyde + NADP+ + H2O <=> L-Glutamate + NADPH + H+ (R13148, EC 1.2.1.88). Catalysed by RHH-type transcriptional regulator, proline utilization regulon repressor / proline dehydrogenase / delta 1-pyrroline-5-carboxylate dehydrogenase: putA.

Reaction sequence 3 (genes listed for only part of it)
1. L-Arginine => N2-Succinyl-L-arginine. Succinyl-CoA + L-Arginine <=> CoA + N2-Succinyl-L-arginine (R00832, EC 2.3.1.109). Catalysed by arginine N-succinyltransferase: HT578_18695.
2. N2-Succinyl-L-arginine => N2-Succinyl-L-ornithine. N2-Succinyl-L-arginine + 2 H2O <=> N2-Succinyl-L-ornithine + CO2 + 2 Ammonia (R04189, EC 3.5.3.23). Catalysed by succinylarginine dihydrolase: HT578_18690.
3. N2-Succinyl-L-ornithine => N-Succinyl-L-glutamate 5-semialdehyde. Reaction R04217.
4. N-Succinyl-L-glutamate 5-semialdehyde => N-Succinyl-L-glutamate. N-Succinyl-L-glutamate 5-semialdehyde + NAD+ + H2O <=> N-Succinyl-L-glutamate + NADH + H+ (R05049, EC 1.2.1.71). Catalysed by succinylglutamic semialdehyde dehydrogenase: astD (HT578_08760), HT578_11660.
5. N-Succinyl-L-glutamate => L-Glutamate. Reaction R00411.

Further reactions
- N4-Acetylaminobutanal => 4-Acetamidobutanoate. N4-Acetylaminobutanal + NAD+ + H2O <=> 4-Acetamidobutanoate + NADH + H+ (R05050, EC 1.2.1.3). Catalysed by aldehyde dehydrogenase (NAD+): HT578_07475, HT578_09115.
- (S)-1-Pyrroline-5-carboxylate <=> L-Proline. L-Proline + NAD+ <=> (S)-1-Pyrroline-5-carboxylate + NADH + H+ (R01248, EC 1.5.1.2). Catalysed by pyrroline-5-carboxylate reductase: proC.
- L-Ornithine => Putrescine. L-Ornithine <=> Putrescine + CO2 (R00670, EC 4.1.1.17). Catalysed by ornithine decarboxylase: HT578_04425.
- 4-Guanidinobutanamide => 4-Guanidinobutanoate. 4-Guanidinobutanamide + H2O <=> 4-Guanidinobutanoate + Ammonia (R03180, EC 3.5.1.4). Catalysed by amidase: HT578_10830, HT578_14560.
- L-Arginine => 5-Guanidino-2-oxopentanoate. L-Arginine + Pyruvate <=> 5-Guanidino-2-oxopentanoate + L-Alanine (R08197, EC 2.6.1.84). Catalysed by arginine:pyruvate transaminase: HT578_17780.
- Agmatine => N-Carbamoylputrescine. Agmatine + H2O <=> N-Carbamoylputrescine + Ammonia (R01416, EC 3.5.3.12). Catalysed by agmatine deiminase: HT578_13840.
- N-Carbamoylputrescine => Putrescine. N-Carbamoylputrescine + H2O <=> Putrescine + CO2 + Ammonia (R01152, EC 3.5.1.53). Catalysed by N-carbamoylputrescine amidase: aguB (HT578_04990).
- 4-Aminobutyraldehyde => 4-Aminobutanoate. 4-Aminobutyraldehyde + NADP+ + H2O <=> 4-Aminobutanoate + NADPH + H+ (R01986, EC 1.2.1.3). Catalysed by aldehyde dehydrogenase (NAD+): HT578_07475, HT578_09115.
- 4-Aminobutyraldehyde => 4-Aminobutanoate. 4-Aminobutyraldehyde + NAD+ + H2O <=> 4-Aminobutanoate + NADH + H+ (R02549, EC 1.2.1.3). Catalysed by aldehyde dehydrogenase (NAD+): HT578_07475, HT578_09115.
- Spermidine => 4-Aminobutyraldehyde. Spermidine + Oxygen + H2O <=> 1,3-Diaminopropane + 4-Aminobutyraldehyde + Hydrogen peroxide (R01914, EC 1.5.99.6). Catalysed by spermidine dehydrogenase: HT578_14655, HT578_14665.
- Spermidine => 4-Aminobutyraldehyde. Spermidine + Acceptor + H2O <=> 1,3-Diaminopropane + 4-Aminobutyraldehyde + Reduced acceptor (R01915, EC 1.5.99.6). Catalysed by spermidine dehydrogenase: HT578_14655, HT578_14665.
- Agmatine => N1-[(S)-3-amino-3-carboxypropyl]agmatine. N1-[(S)-3-amino-3-carboxypropyl]agmatine + NADP+ + H2O <=> Agmatine + L-Aspartate 4-semialdehyde + NADPH + H+ (R13291, EC 1.5.1.55). Catalysed by carboxyaminopropylagmatine dehydrogenase: HT578_04440.
- N1-[(S)-3-amino-3-carboxypropyl]agmatine => N1-(3-Aminopropyl)agmatine. N1-[(S)-3-amino-3-carboxypropyl]agmatine <=> N1-(3-Aminopropyl)agmatine + CO2 (R13284, EC 4.1.1.127). Catalysed by carboxyaminopropylagmatine decarboxylase: HT578_04430.
- N-Methylhydantoin <=> N-Carbamoylsarcosine. ATP + N-Methylhydantoin + 2 H2O <=> ADP + Orthophosphate + N-Carbamoylsarcosine (R03187, EC 3.5.2.14). Catalysed by N-methylhydantoinase A: HT578_02465, HT578_14250; N-methylhydantoinase B: HT578_02470, HT578_14245.
- L-Glutamate 5-semialdehyde => L-Glutamate. L-Glutamate 5-semialdehyde + NAD+ + H2O <=> L-Glutamate + NADH + H+ (R00245, EC 1.2.1.88). Catalysed by RHH-type transcriptional regulator, proline utilization regulon repressor / proline dehydrogenase / delta 1-pyrroline-5-carboxylate dehydrogenase: putA.
- (S)-1-Pyrroline-5-carboxylate => L-Glutamate. (S)-1-Pyrroline-5-carboxylate + NAD+ + 2 H2O <=> L-Glutamate + NADH + H+ (R00707, EC 1.2.1.88). Catalysed by RHH-type transcriptional regulator, proline utilization regulon repressor / proline dehydrogenase / delta 1-pyrroline-5-carboxylate dehydrogenase: putA.
- L-Proline => Hydroxyproline. L-Proline + 2-Oxoglutarate + Oxygen <=> Hydroxyproline + Succinate + CO2 (R01252, EC 1.14.11.2). Catalysed by prolyl 4-hydroxylase: HT578_00060, HT578_03050.
- L-1-Pyrroline-3-hydroxy-5-carboxylate => Hydroxyproline. Hydroxyproline + NAD+ <=> L-1-Pyrroline-3-hydroxy-5-carboxylate + NADH + H+ (R03291, EC 1.5.1.2). Catalysed by pyrroline-5-carboxylate reductase: proC.
- L-1-Pyrroline-3-hydroxy-5-carboxylate => Hydroxyproline. Hydroxyproline + NADP+ <=> L-1-Pyrroline-3-hydroxy-5-carboxylate + NADPH + H+ (R03293, EC 1.5.1.2). Catalysed by pyrroline-5-carboxylate reductase: proC.
- L-4-Hydroxyglutamate semialdehyde => L-erythro-4-Hydroxyglutamate. L-erythro-4-Hydroxyglutamate + NADH + H+ <=> L-4-Hydroxyglutamate semialdehyde + NAD+ + H2O (R05051, EC 1.2.1.88). Catalysed by RHH-type transcriptional regulator, proline utilization regulon repressor / proline dehydrogenase / delta 1-pyrroline-5-carboxylate dehydrogenase: putA.
- L-erythro-4-Hydroxyglutamate => (4R)-4-Hydroxy-2-oxoglutarate. L-erythro-4-Hydroxyglutamate + 2-Oxoglutarate <=> (4R)-4-Hydroxy-2-oxoglutarate + L-Glutamate (R05052, EC 2.6.1.1). Catalysed by aspartate aminotransferase: HT578_15840.
- L-1-Pyrroline-3-hydroxy-5-carboxylate => L-erythro-4-Hydroxyglutamate. L-1-Pyrroline-3-hydroxy-5-carboxylate + NAD+ + 2 H2O <=> L-erythro-4-Hydroxyglutamate + NADH + H+ (R04444, EC 1.2.1.88). Catalysed by RHH-type transcriptional regulator, proline utilization regulon repressor / proline dehydrogenase / delta 1-pyrroline-5-carboxylate dehydrogenase: putA.
- L-1-Pyrroline-3-hydroxy-5-carboxylate => L-erythro-4-Hydroxyglutamate. L-1-Pyrroline-3-hydroxy-5-carboxylate + NADP+ + 2 H2O <=> L-erythro-4-Hydroxyglutamate + NADPH + H+ (R04445, EC 1.2.1.88). Catalysed by RHH-type transcriptional regulator, proline utilization regulon repressor / proline dehydrogenase / delta 1-pyrroline-5-carboxylate dehydrogenase: putA.
- L-Ornithine <=> L-Proline. L-Ornithine <=> L-Proline + Ammonia (R00671, EC 4.3.1.12). Catalysed by ornithine cyclodeaminase: HT578_10860.

The pathway described above: Arginine and proline metabolism - Novosphingobium decolorationis
KEGG pathway ndr00330
Class: Metabolism > Amino acid metabolism

Modules complete in this genome
- Proline biosynthesis, glutamate => proline (M00015)
- Proline degradation, proline => glutamate (M00970)
